Ligases: forming carbon-nitrogen bonds (EC 6.3) in the metabolic network rhea_XANOR of Xanthomonas oryzae pv. oryzae (strain KACC10331 / KXO85)

- pantoate--beta-alanine ligase (AMP-forming): diphosphate + AMP + H(+) + (R)-pantothenate <=> ATP + beta-alanine + (R)-pantoate [generic compartment 1]. Genes: XOO2363. EC 6.3.2.1
- phosphoribosylformylglycinamidine cyclo-ligase: 5-amino-1-(5-phospho-beta-D-ribosyl)imidazole + ADP + H(+) + phosphate <=> 2-formamido-N(1)-(5-O-phospho-beta-D-ribosyl)acetamidine + ATP [generic compartment 1]. Genes: XOO1297. EC 6.3.3.1
- UDP-N-acetylmuramate--L-alanine ligase: L-alanine + UDP-N-acetyl-alpha-D-muramate + ATP <=> ADP + H(+) + UDP-N-acetyl-alpha-D-muramoyl-L-alanine + phosphate [generic compartment 1]. Genes: XOO3825. EC 6.3.2.8
- phosphoribosylglycinamide formyltransferase 2: N(2)-formyl-N(1)-(5-phospho-beta-D-ribosyl)glycinamide + ADP + H(+) + phosphate <=> N(1)-(5-phospho-beta-D-ribosyl)glycinamide + ATP + formate [generic compartment 1]. Genes: XOO3519. EC 6.3.1.21
- UDP-N-acetylmuramoyl-L-alanine--L-glutamate ligase: UDP-N-acetyl-alpha-D-muramoyl-L-alanyl-L-glutamate + ADP + H(+) + phosphate <=> ATP + UDP-N-acetyl-alpha-D-muramoyl-L-alanine + L-glutamate [generic compartment 1]. Genes: XOO1436. EC 6.3.2.53
- 7-cyano-7-deazaguanine synthase: ADP + H(+) + 7-cyano-7-carbaguanine + phosphate + H2O <=> ATP + NH4(+) + 7-carboxy-7-carbaguanine [generic compartment 1]. Genes: XOO1679. EC 6.3.4.20
- GMP synthase (glutamine-hydrolyzing): GMP + diphosphate + AMP + 2 H(+) + L-glutamate <=> XMP + ATP + L-glutamine + H2O [generic compartment 1]. Genes: XOO2195. EC 6.3.5.2
- CTP synthase (glutamine hydrolyzing): UTP + ATP + NH4(+) <=> CTP + ADP + 2 H(+) + phosphate [generic compartment 1]. Genes: XOO2967. EC 6.3.4.2
- CTP synthase (glutamine hydrolyzing): UTP + ATP + L-glutamine + H2O <=> CTP + ADP + 2 H(+) + L-glutamate + phosphate [generic compartment 1]. Genes: XOO2967. EC 6.3.4.2
- UDP-N-acetylmuramoyl-L-alanyl-D-glutamate--2,6-diaminopimelate ligase: ADP + UDP-N-acetyl-alpha-D-muramoyl-L-alanyl-gamma-D-glutamyl-meso-2,6-diaminopimelate + H(+) + phosphate <=> ATP + UDP-N-acetyl-alpha-D-muramoyl-L-alanyl-D-glutamate + meso-2,6-diaminopimelate [generic compartment 1]. Genes: XOO3830. EC 6.3.2.13
- phosphoribosylaminoimidazolesuccinocarboxamide synthase: (2S)-2-[5-amino-1-(5-phospho-beta-D-ribosyl)imidazole-4-carboxamido]succinate + ADP + 2 H(+) + phosphate <=> L-aspartate + ATP + 5-amino-1-(5-phospho-D-ribosyl)imidazole-4-carboxylate [generic compartment 1]. Genes: XOO4054. EC 6.3.2.6
- adenylosuccinate synthase: IMP + GTP + L-aspartate + 2 H(+) <=> GDP + N6-(1,2-Dicarboxyethyl)-AMP + phosphate [generic compartment 1]. Genes: XOO0915. EC 6.3.4.4
